Organism: Rhodoferax saidenbachensis. Proteins placed by automatic annotation (unreviewed entries).

Sub-pathway: carbamoyl phosphate from L-arginine
Step 1 of 2: arginine deiminase (EC 3.5.3.6). Genes: arcA (RS694_13710, A0A1P8KBU9)
  L-arginine + H2O = L-citrulline + NH4(+) [RHEA:19597]

Pathway: L-arginine degradation via ADI pathway (amino-acid degradation) in Rhodoferax saidenbachensis.
